# Degradation of flavonoids - Herbaspirillum rubrisubalbicans
KEGG pathway hrb00946
Organism: Herbaspirillum rubrisubalbicans (Prokaryotes > Bacteria > Betaproteobacteria > Herbaspirillum)
Genes are placed on KEGG's reference pathway by orthology. The organism may not use every step.
Class: Metabolism > Biosynthesis of other secondary metabolites

Flavonoids are polyphenolic compounds with the C6-C3-C6 skeleton structure. Natural flavonoids, including their O-glycoside and C-glycoside forms, are synthesized as plant secondary metabolites and thus ubiquitously found in foods of plant origin. Because of the potential health benefits of dietary flavonoids, there has been much interest in characterizing the involvement of gut microbiome and identifying key metabolites and their interactions. For example, equol metabolized from soy products is known to have estrogenic activity.

Reactions:
  Naringenin <=> 5,7,8-Trihydroxy-2-(4-hydroxyphenyl)-2,3-dihydro-4H-chromen-4-one (R13074). Catalysed by naringenin degradation protein FdeD: Hrubri_0806; naringenin degradation protein FdeE: Hrubri_0807.
  5,7,8-Trihydroxy-2-(4-hydroxyphenyl)-2,3-dihydro-4H-chromen-4-one <=> (2E,4E)-2,4-Dihydroxy-4-[6-(4-hydroxyphenyl)-2,4-dioxodihydro-2H-pyran-3(4H)-ylidene]but-2-enoate (R13075). Catalysed by naringenin degradation protein FdeC: Hrubri_0805; naringenin degradation protein FdeH: Hrubri_0810.
  (2E,4E)-2,4-Dihydroxy-4-[6-(4-hydroxyphenyl)-2,4-dioxodihydro-2H-pyran-3(4H)-ylidene]but-2-enoate => Oxaloacetate + 5-(4-Hydroxyphenyl)-3-oxovalero-delta-lactone. (2E,4E)-2,4-Dihydroxy-4-[6-(4-hydroxyphenyl)-2,4-dioxodihydro-2H-pyran-3(4H)-ylidene]but-2-enoate + H2O <=> 5-(4-Hydroxyphenyl)-3-oxovalero-delta-lactone + Oxaloacetate (R13076). Catalysed by naringenin degradation protein FdeJ: Hrubri_0812.
  5-(4-Hydroxyphenyl)-3-oxovalero-delta-lactone => 5-Hydroxy-5-(4-hydroxyphenyl)-3-oxopentanoate. 5-(4-Hydroxyphenyl)-3-oxovalero-delta-lactone + H2O <=> 5-Hydroxy-5-(4-hydroxyphenyl)-3-oxopentanoate (R13077). Catalysed by naringenin degradation protein FdeB: Hrubri_0804.
  5-Hydroxy-5-(4-hydroxyphenyl)-3-oxopentanoate => 4-Hydroxy-4-(4-hydroxyphenyl)-butan-2-one. 5-Hydroxy-5-(4-hydroxyphenyl)-3-oxopentanoate <=> 4-Hydroxy-4-(4-hydroxyphenyl)-butan-2-one + CO2 (R13078). Catalysed by naringenin degradation protein FdeI: Hrubri_0811.
  4-Hydroxy-4-(4-hydroxyphenyl)-butan-2-one => 4-Hydroxycinnamoylmethane. 4-Hydroxy-4-(4-hydroxyphenyl)-butan-2-one <=> 4-Hydroxycinnamoylmethane + H2O (R13079). Catalysed by naringenin degradation protein FdeI: Hrubri_0811.
  Daidzin => Daidzein. Daidzin + H2O <=> Daidzein + beta-D-Glucose (R13051, EC 3.2.1.21). Catalysed by beta-glucosidase: bglX (Hrubri_4737).
  Genistin => Genistein. Genistin + H2O <=> Genistein + beta-D-Glucose (R13052, EC 3.2.1.21). Catalysed by beta-glucosidase: bglX.
  Isoquercitrin => Quercetin. Isoquercitrin + H2O <=> Quercetin + beta-D-Glucose (R13065, EC 3.2.1.21). Catalysed by beta-glucosidase: bglX.
  Naringenin 7-O-beta-D-glucoside => Naringenin. Naringenin 7-O-beta-D-glucoside + H2O <=> Naringenin + beta-D-Glucose (R13081, EC 3.2.1.21). Catalysed by beta-glucosidase: bglX.
